One subsystem of AGORA2 Methyloversatilis universalis EHg5, a genome-scale metabolic model of Methyloversatilis universalis EHg5, version 2.01: 7 reactions and 15 genes.
Reactions are grouped by the subsystem they have in other AGORA2 strains.

reaction | equation | compartment | EC | gene rule | PMID
2,2-iminodipropanoate:NAD+ oxidoreductase (L-alanine-forming) | Alanopine + Water + Nicotinamide adenine dinucleotide <=> L-alanine + proton + Nicotinamide adenine dinucleotide - reduced + Pyruvate | cytoplasm | - | WP_018230787.1 | -
N-(D-1-carboxyethyl)-beta-alanine:NAD+ oxidoreductase(beta-alanine-forming) | beta-Alanopine + Water + Nicotinamide adenine dinucleotide <=> beta-alanine + proton + Nicotinamide adenine dinucleotide - reduced + Pyruvate | cytoplasm | - | METUNV2_RS0100335 or WP_018230770.1 or METUNV2_RS0117495 | -
Aminobutyraldehyde Dehydrogenase | 4-Aminobutanal + Water + Nicotinamide adenine dinucleotide => 4-Aminobutanoate + 2 proton + Nicotinamide adenine dinucleotide - reduced | cytoplasm | 1.2.1.-, 1.2.1.19, 1.2.1.3 | WP_018227691.1 or METUNV2_RS0116415 or WP_018229387.1 or WP_018230258.1 or METUNV2_RS0110275 or WP_018230007.1 or METUNV2_RS0113545 or METUNV2_RS0114845 | -
4-Aminobutyraldehyde:nad[c]+ oxidoreductase | 4-Aminobutanal + Water + Nicotinamide adenine dinucleotide phosphate <=> 4-Aminobutanoate + 2 proton + Nicotinamide adenine dinucleotide phosphate - reduced | cytoplasm | 1.2.1.3 | METUNV2_RS0116415 or WP_018227691.1 or METUNV2_RS0110275 or WP_018230258.1 or WP_018229387.1 | -
Aspartate 1-Decarboxylase | L-aspartate + proton => beta-alanine + Carbon dioxide | cytoplasm | 4.1.1.11, 4.1.1.15 | 999628.3.978.peg | -
beta-Alanyl-CoA cmmonia-lyase | beta-Alanyl-CoA <=> proton + Ammonium + acryloyl-CoA(4-) | cytoplasm | - | WP_018230398.1 or METUNV2_RS0115555 | -
Beta-Aminopropion Aldehyde:NAD+ Oxidoreductase | beta-Aminopropion aldehyde + Water + Nicotinamide adenine dinucleotide => beta-alanine + 2 proton + Nicotinamide adenine dinucleotide - reduced | cytoplasm | - | WP_018229387.1 or METUNV2_RS0110275 or WP_018230258.1 or WP_018227691.1 or METUNV2_RS0116415 or METUNV2_RS0114845 | -

Genes: WP_018230787.1, WP_018227691.1, METUNV2_RS0116415, WP_018229387.1, WP_018230258.1, METUNV2_RS0110275, WP_018230007.1, METUNV2_RS0113545, METUNV2_RS0114845, 999628.3.978.peg, WP_018230398.1, METUNV2_RS0115555, METUNV2_RS0100335, WP_018230770.1, METUNV2_RS0117495

Subsystem: Beta-alanine metabolism